AGORA2 Haemophilus pittmaniae HK 85: Glycerophospholipid metabolism (part 2 of 2)
Organism: Haemophilus pittmaniae HK 85
180 reactions and 17 genes.
Reactions are grouped by the subsystem they have in other AGORA2 strains.

93. anteisoheptadecanoyl-phosphatidylserine decarboxylase (PSDAI17), EC 4.1.1.65
   H+ + Phosphatidylserine (14-methyl-hexadecanoyl, anteiso-C17) → CO2 + Phosphatidylethanolamine (14-methyl-hexadecanoyl, anteiso-C17)  (cytoplasm)
   Genes: HMPREF9952_RS03800
   MetaNetX MNXR28690

94. isotetradecanoyl-glycerol-3-phosphate O-acyltransferase (G3PATI14), EC 2.3.1.15
   Glycerol 3-phosphate + H+ + fa1coa,Iso-C14:0 CoA Isotetradecanoyl-CoA → 1-isotetradecanoyl-sn-glycerol 3-phosphate (12-methyl-tridecanoyl, iso-C14) + CoA  (cytoplasm)
   Genes: HMPREF9952_RS01220 and HMPREF9952_RS03785
   MetaNetX MNXR28664

95. isotetradecanoyl-1-acylglycerol-3-phosphate O-acyltransferase (ACOAAGPATI14), EC 2.3.1.51
   1-isotetradecanoyl-sn-glycerol 3-phosphate (12-methyl-tridecanoyl, iso-C14) + fa1coa,Iso-C14:0 CoA Isotetradecanoyl-CoA → CoA + H+ + 1,2-diisotetradecanoyl-sn-glycerol 3-phosphate (12-methyl-tridecanoyl, iso-C14)  (cytoplasm)
   Genes: HMPREF9952_RS01965
   MetaNetX MNXR28673

96. isotetradecanoyl-phosphatidate cytidylyltransferase (DASYNI14), EC 2.7.7.41
   CTP + H+ + 1,2-diisotetradecanoyl-sn-glycerol 3-phosphate (12-methyl-tridecanoyl, iso-C14) → CDP-1,2-diisotetradecanoylglycerol (12-methyl-tridecanoyl, iso-C14) + Diphosphate  (cytoplasm)
   Genes: HMPREF9952_RS02855
   MetaNetX MNXR80503

97. isotetradecanoyl-CDPdiacylglycerolsn-glycerol-3-phosphate 3-phosphatidyltransferase (PGSAI14), EC 2.7.8.5
   CDP-1,2-diisotetradecanoylglycerol (12-methyl-tridecanoyl, iso-C14) + Glycerol 3-phosphate → CMP + H+ + Phosphatidylglycerophosphate (12-methyltridecanoyl, iso-C14)  (cytoplasm)
   Genes: HMPREF9952_RS03585 or HMPREF9952_RS01945
   MetaNetX MNXR28718

98. isotetradecanoyl-Phosphatidylglycerophosphate phosphohydrolase (PGPPI14), EC 3.1.3.27
   H2O + Phosphatidylglycerophosphate (12-methyltridecanoyl, iso-C14) → Phosphatidylglycerol (12-methyltridecanoyl, iso-C14) + phosphate  (cytoplasm)
   Genes: HMPREF9952_RS00330
   MetaNetX MNXR28724

99. isotetradecanoyl-CDPdiacylglycerol-serine O-phosphatidyltransferase (PSSAI14), EC 2.7.8.8
   CDP-1,2-diisotetradecanoylglycerol (12-methyl-tridecanoyl, iso-C14) + L-serine → CMP + H+ + Phosphatidylserine (12-methyl-tridecanoyl, iso-C14)  (cytoplasm)
   Genes: HMPREF9952_RS08865
   MetaNetX MNXR28685

100. isotetradecanoyl-phosphatidylserine decarboxylase (PSDI14), EC 4.1.1.65
   H+ + Phosphatidylserine (12-methyl-tridecanoyl, iso-C14) → CO2 + Phosphatidylethanolamine (12-methyl-tridecanoyl, iso-C14)  (cytoplasm)
   Genes: HMPREF9952_RS03800
   MetaNetX MNXR28691

101. isopentadecanoyl-glycerol-3-phosphate O-acyltransferase (G3PATI15), EC 2.3.1.15
   Glycerol 3-phosphate + H+ + fa3coa,Iso-C15:0 CoA Isopentadecanoyl-CoA → 1-isopentadecanoyl-sn-glycerol 3-phosphate (13-methyl-tetradecanoyl, iso-C15) + CoA  (cytoplasm)
   Genes: HMPREF9952_RS01220 and HMPREF9952_RS03785
   MetaNetX MNXR28665

102. isopentadecanoyl-1-acylglycerol-3-phosphate O-acyltransferase (ACOAAGPATI15), EC 2.3.1.51
   1-isopentadecanoyl-sn-glycerol 3-phosphate (13-methyl-tetradecanoyl, iso-C15) + fa3coa,Iso-C15:0 CoA Isopentadecanoyl-CoA → CoA + H+ + 1,2-diisopentadecanoyl-sn-glycerol 3-phosphate (13-methyl-tetradecanoyl, iso-C15)  (cytoplasm)
   Genes: HMPREF9952_RS01965
   MetaNetX MNXR28674

103. isopentadecanoyl-phosphatidate cytidylyltransferase (DASYNI15), EC 2.7.7.41
   CTP + H+ + 1,2-diisopentadecanoyl-sn-glycerol 3-phosphate (13-methyl-tetradecanoyl, iso-C15) → CDP-1,2-diisopentadecanoylglycerol (13-methyl-tetradecanoyl, iso-C15) + Diphosphate  (cytoplasm)
   Genes: HMPREF9952_RS02855
   MetaNetX MNXR80504

104. isopentadecanoyl-CDPdiacylglycerolsn-glycerol-3-phosphate 3-phosphatidyltransferase (PGSAI15), EC 2.7.8.5
   CDP-1,2-diisopentadecanoylglycerol (13-methyl-tetradecanoyl, iso-C15) + Glycerol 3-phosphate → CMP + H+ + Phosphatidylglycerophosphate (13-methyltetradecanoyl, iso-C15)  (cytoplasm)
   Genes: HMPREF9952_RS03585 or HMPREF9952_RS01945
   MetaNetX MNXR28719

105. isopentadecanoyl-Phosphatidylglycerophosphate phosphohydrolase (PGPPI15), EC 3.1.3.27
   H2O + Phosphatidylglycerophosphate (13-methyltetradecanoyl, iso-C15) → Phosphatidylglycerol (13-methyltetradecanoyl, iso-C15) + phosphate  (cytoplasm)
   Genes: HMPREF9952_RS00330
   MetaNetX MNXR28725

106. isopentadecanoyl-CDPdiacylglycerol-serine O-phosphatidyltransferase (PSSAI15), EC 2.7.8.8
   CDP-1,2-diisopentadecanoylglycerol (13-methyl-tetradecanoyl, iso-C15) + L-serine → CMP + H+ + Phosphatidylserine (13-methyl-tetradecanoyl, iso-C15)  (cytoplasm)
   Genes: HMPREF9952_RS08865
   MetaNetX MNXR28686

107. isopentadecanoyl-phosphatidylserine decarboxylase (PSDI15), EC 4.1.1.65
   H+ + Phosphatidylserine (13-methyl-tetradecanoyl, iso-C15) → CO2 + Phosphatidylethanolamine (13-methyl-tetradecanoyl, iso-C15)  (cytoplasm)
   Genes: HMPREF9952_RS03800
   MetaNetX MNXR28692

108. isohexadecanoyl-glycerol-3-phosphate O-acyltransferase (G3PATI16), EC 2.3.1.15
   Glycerol 3-phosphate + H+ + fa6coa,Iso-C16:0 CoA Isohexadecanoyl-CoA → 1-isohexadecanoyl-sn-glycerol 3-phosphate (14-methyl-pentadecanoyl, iso-C16) + CoA  (cytoplasm)
   Genes: HMPREF9952_RS01220 and HMPREF9952_RS03785
   MetaNetX MNXR28667

109. isohexadecanoyl-1-acylglycerol-3-phosphate O-acyltransferase (ACOAAGPATI16), EC 2.3.1.51
   1-isohexadecanoyl-sn-glycerol 3-phosphate (14-methyl-pentadecanoyl, iso-C16) + fa6coa,Iso-C16:0 CoA Isohexadecanoyl-CoA → CoA + H+ + 1,2-diisohexadecanoyl-sn-glycerol 3-phosphate (14-methyl-pentadecanoyl, iso-C16)  (cytoplasm)
   Genes: HMPREF9952_RS01965
   MetaNetX MNXR28676

110. isohexadecanoyl-phosphatidate cytidylyltransferase (DASYNI16), EC 2.7.7.41
   CTP + H+ + 1,2-diisohexadecanoyl-sn-glycerol 3-phosphate (14-methyl-pentadecanoyl, iso-C16) → CDP-1,2-diisohexadecanoylglycerol (14-methyl-pentadecanoyl, iso-C16) + Diphosphate  (cytoplasm)
   Genes: HMPREF9952_RS02855
   MetaNetX MNXR80506

111. isohexadecanoyl-CDPdiacylglycerolsn-glycerol-3-phosphate 3-phosphatidyltransferase (PGSAI16), EC 2.7.8.5
   CDP-1,2-diisohexadecanoylglycerol (14-methyl-pentadecanoyl, iso-C16) + Glycerol 3-phosphate → CMP + H+ + Phosphatidylglycerophosphate (14-methylpentadecanoyl, iso-C16)  (cytoplasm)
   Genes: HMPREF9952_RS03585 or HMPREF9952_RS01945
   MetaNetX MNXR28721

112. isohexadecanoyl-Phosphatidylglycerophosphate phosphohydrolase (PGPPI16), EC 3.1.3.27
   H2O + Phosphatidylglycerophosphate (14-methylpentadecanoyl, iso-C16) → Phosphatidylglycerol (14-methylpentadecanoyl, iso-C16) + phosphate  (cytoplasm)
   Genes: HMPREF9952_RS00330
   MetaNetX MNXR28727

113. isohexadecanoyl-CDPdiacylglycerol-serine O-phosphatidyltransferase (PSSAI16), EC 2.7.8.8
   CDP-1,2-diisohexadecanoylglycerol (14-methyl-pentadecanoyl, iso-C16) + L-serine → CMP + H+ + Phosphatidylserine (14-methyl-pentadecanoyl, iso-C16)  (cytoplasm)
   Genes: HMPREF9952_RS08865
   MetaNetX MNXR28688

114. isohexadecanoyl-phosphatidylserine decarboxylase (PSDI16), EC 4.1.1.65
   H+ + Phosphatidylserine (14-methyl-pentadecanoyl, iso-C16) → CO2 + Phosphatidylethanolamine (14-methyl-pentadecanoyl, iso-C16)  (cytoplasm)
   Genes: HMPREF9952_RS03800
   MetaNetX MNXR28694

115. isoheptadecanoyl-glycerol-3-phosphate O-acyltransferase (G3PATI17), EC 2.3.1.15
   Glycerol 3-phosphate + fa11coa, Iso-C17:0 CoA Isoheptadecanoyl-CoA → 1-isoheptadecanoyl-sn-glycerol 3-phosphate (15-methyl-hexadecanoyl, iso-C17) + CoA  (cytoplasm)
   Genes: HMPREF9952_RS01220 and HMPREF9952_RS03785
   MetaNetX MNXR28662

116. isoheptadecanoyl-1-acylglycerol-3-phosphate O-acyltransferase (ACOAAGPATI17), EC 2.3.1.51
   1-isoheptadecanoyl-sn-glycerol 3-phosphate (15-methyl-hexadecanoyl, iso-C17) + fa11coa, Iso-C17:0 CoA Isoheptadecanoyl-CoA → CoA + 1,2-diisoheptadecanoyl-sn-glycerol 3-phosphate (15-methyl-hexadecanoyl, iso-C17)  (cytoplasm)
   Genes: HMPREF9952_RS01965
   MetaNetX MNXR28672

117. isoheptadecanoyl-phosphatidate cytidylyltransferase (DASYNI17), EC 2.7.7.41
   CTP + H+ + 1,2-diisoheptadecanoyl-sn-glycerol 3-phosphate (15-methyl-hexadecanoyl, iso-C17) → CDP-1,2-diisoheptadecanoylglycerol (15-methyl-hexadecanoyl, iso-C17) + Diphosphate  (cytoplasm)
   Genes: HMPREF9952_RS02855
   MetaNetX MNXR80501

118. isoheptadecanoyl-CDPdiacylglycerolsn-glycerol-3-phosphate 3-phosphatidyltransferase (PGSAI17), EC 2.7.8.5
   CDP-1,2-diisoheptadecanoylglycerol (15-methyl-hexadecanoyl, iso-C17) + Glycerol 3-phosphate → CMP + H+ + Phosphatidylglycerophosphate (15-methyl-hexadecanoyl, iso-C17)  (cytoplasm)
   Genes: HMPREF9952_RS01945 or HMPREF9952_RS03585
   MetaNetX MNXR28716

119. isoheptadecanoyl-Phosphatidylglycerophosphate phosphohydrolase (PGPPI17), EC 3.1.3.27
   H2O + Phosphatidylglycerophosphate (15-methyl-hexadecanoyl, iso-C17) → Phosphatidylglycerol (15-methyl-hexadecanoyl, iso-C17) + phosphate  (cytoplasm)
   Genes: HMPREF9952_RS00330
   MetaNetX MNXR28722

120. isoheptadecanoyl-CDPdiacylglycerol-serine O-phosphatidyltransferase (PSSAI17), EC 2.7.8.8
   CDP-1,2-diisoheptadecanoylglycerol (15-methyl-hexadecanoyl, iso-C17) + L-serine → CMP + H+ + Phosphatidylserine (15-methyl-hexadecanoyl, iso-C17)  (cytoplasm)
   Genes: HMPREF9952_RS08865
   MetaNetX MNXR28683

121. isoheptadecanoyl-phosphatidylserine decarboxylase (PSDI17), EC 4.1.1.65
   H+ + Phosphatidylserine (15-methyl-hexadecanoyl, iso-C17) → CO2 + Phosphatidylethanolamine (15-methyl-hexadecanoyl, iso-C17)  (cytoplasm)
   Genes: HMPREF9952_RS03800
   MetaNetX MNXR28689

122. Glycerol-3-Phosphate Dehydrogenase (NAD) (G3PD1), EC 1.1.1.94
   Glycerol 3-phosphate + NAD+ ⇌ Dihydroxyacetone phosphate + H+ + NADH  (cytoplasm)
   Genes: HMPREF9952_RS04280
   MetaNetX MNXR2438

123. glycerol-3-phosphate dehydrogenase (NADP) (G3PD2), EC 1.1.1.94
   Glycerol 3-phosphate + NADP+ → Dihydroxyacetone phosphate + H+ + NADPH  (cytoplasm)
   Genes: HMPREF9952_RS04280
   Rhea 11099; KEGG R00844; MetaNetX MNXR99877

124. glycerol-3-phosphate dehydrogenase (ubiquinone-8) (G3PD5), EC 1.1.99.5
   Glycerol 3-phosphate + Ubiquinone-8 → Dihydroxyacetone phosphate + Ubiquinol-8  (cytoplasm)
   Genes: unknown gene and HMPREF9952_RS01495
   MetaNetX MNXR69074

125. glycerol-3-phosphate dehydrogenase (menaquinone-8) (G3PD6), EC 1.1.99.5
   Glycerol 3-phosphate + Menaquinone 8 → Dihydroxyacetone phosphate + Menaquinol 8  (cytoplasm)
   Genes: unknown gene and HMPREF9952_RS01495
   MetaNetX MNXR26706

126. glycerol-3-phosphate dehydrogenase (demethylmenaquinone-8) (G3PD7), EC 1.1.99.5
   2-Demethylmenaquinone 8 + Glycerol 3-phosphate → 2-Demethylmenaquinol 8 + Dihydroxyacetone phosphate  (cytoplasm)
   Genes: HMPREF9952_RS01495 and unknown gene
   MetaNetX MNXR69075

127. glycerol 3 phosphate dehydrogenase FAD irreversible (G3PD8i)
   FAD + Glycerol 3-phosphate → Dihydroxyacetone phosphate + FADH2  (cytoplasm)
   Genes: HMPREF9952_RS01495

128. Phosphatidylserine syntase (n-C14:0) (PSSA140), EC 2.7.8.8
   CDP-1,2-ditetradecanoylglycerol + L-serine → CMP + H+ + phosphatidylserine (ditetradecanoyl, n-C14:0)  (cytoplasm)
   Genes: HMPREF9952_RS08865
   MetaNetX MNXR69813

129. Phosphatidylserine decarboxylase (n-C14:0) (PSD140), EC 4.1.1.65
   H+ + phosphatidylserine (ditetradecanoyl, n-C14:0) → CO2 + phosphatidylethanolamine (ditetradecanoyl, n-C14:0)  (cytoplasm)
   Genes: HMPREF9952_RS03800
   MetaNetX MNXR69802

130. diacylglycerol kinase (n-C12:0) (DAGK120), EC 2.7.1.107
   1,2-Diacyl-sn-glycerol (didodecanoyl, n-C12:0) + ATP → ADP + H+ + 1,2-didodecanoyl-sn-glycerol 3-phosphate  (cytoplasm)
   Genes: HMPREF9952_RS00830
   MetaNetX MNXR94179

131. diacylglycerol kinase (n-C14:0) (DAGK140), EC 2.7.1.107
   1,2-Diacyl-sn-glycerol (ditetradecanoyl, n-C14:0) + ATP → ADP + H+ + 1,2-ditetradecanoyl-sn-glycerol 3-phosphate  (cytoplasm)
   Genes: HMPREF9952_RS00830
   MetaNetX MNXR94180

132. diacylglycerol kinase (n-C14:1) (DAGK141), EC 2.7.1.107
   1,2-Diacyl-sn-glycerol (ditetradec-7-enoyl, n-C14:1) + ATP → ADP + H+ + 1,2-ditetradec-7-enoyl-sn-glycerol 3-phosphate  (cytoplasm)
   Genes: HMPREF9952_RS00830
   MetaNetX MNXR94181

133. diacylglycerol kinase (n-C16:0) (DAGK160), EC 2.7.1.107
   1,2-Diacyl-sn-glycerol (dihexadecanoyl, n-C16:0) + ATP → ADP + H+ + 1,2-dihexadecanoyl-sn-glycerol 3-phosphate  (cytoplasm)
   Genes: HMPREF9952_RS00830
   MetaNetX MNXR82117

134. diacylglycerol kinase (n-C16:1) (DAGK161), EC 2.7.1.107
   1,2-Diacyl-sn-glycerol (dihexadec-9-enoyl, n-C16:1) + ATP → ADP + H+ + 1,2-dihexadec-9-enoyl-sn-glycerol 3-phosphate  (cytoplasm)
   Genes: HMPREF9952_RS00830
   MetaNetX MNXR94182

135. diacylglycerol kinase (n-C18:0) (DAGK180), EC 2.7.1.107
   1,2-Diacyl-sn-glycerol (dioctadecanoyl, n-C18:0) + ATP → ADP + H+ + 1,2-dioctadecanoyl-sn-glycerol 3-phosphate  (cytoplasm)
   Genes: HMPREF9952_RS00830
   MetaNetX MNXR94183

136. diacylglycerol kinase (n-C18:1) (DAGK181), EC 2.7.1.107
   1,2-Diacyl-sn-glycerol (dioctadec-11-enoyl, n-C18:1) + ATP → ADP + H+ + 1,2-dioctadec-11-enoyl-sn-glycerol 3-phosphate  (cytoplasm)
   Genes: HMPREF9952_RS00830
   MetaNetX MNXR94184

137. Glycerophosphodiester Phosphodiesterase (Glycerophosphocholine) (GPDDA1), EC 3.1.4.2, 3.1.4.46
   sn-Glycero-3-phosphocholine + H2O → Choline + Glycerol 3-phosphate + H+  (cytoplasm)
   Genes: HMPREF9952_RS01515
   Rhea 16064; KEGG R01030; MetaNetX MNXR100410

138. anteisoheptadecanoyl-Diacylglycerol kinase (IAHDGK), EC 2.7.1.107
   1,2-Dianteisoheptadecanoyl-sn-glycerol + ATP → ADP + H+ + 1,2-dianteisoheptadecanoyl-sn-glycerol 3-phosphate (14-methyl-hexadecanoyl, anteiso-C17)  (cytoplasm)
   Genes: HMPREF9952_RS00830
   MetaNetX MNXR28711

139. anteisopentadecanoyl-Diacylglycerol kinase (IAPDGK), EC 2.7.1.107
   1,2-Dianteisopentadecanoyl-sn-glycerol + ATP → ADP + H+ + 1,2-dianteisopentadecanoyl-sn-glycerol 3-phosphate (12-methyl-tetradecanoyl, anteiso-C15)  (cytoplasm)
   Genes: HMPREF9952_RS00830
   MetaNetX MNXR28714

140. isoheptadecanoyl-Diacylglycerol kinase (IHDGK), EC 2.7.1.107
   1,2-Diisoheptadecanoyl-sn-glycerol + ATP → ADP + H+ + 1,2-diisoheptadecanoyl-sn-glycerol 3-phosphate (15-methyl-hexadecanoyl, iso-C17)  (cytoplasm)
   Genes: HMPREF9952_RS00830
   MetaNetX MNXR28710

141. isohexadecanoyl-Diacylglycerol kinase (IHXDGK), EC 2.7.1.107
   1,2-Diisohexadecanoyl-sn-glycerol + ATP → ADP + H+ + 1,2-diisohexadecanoyl-sn-glycerol 3-phosphate (14-methyl-pentadecanoyl, iso-C16)  (cytoplasm)
   Genes: HMPREF9952_RS00830
   MetaNetX MNXR28715

142. isopentadecanoyl-Diacylglycerol kinase (IPDGK), EC 2.7.1.107
   1,2-Diisopentadecanoyl-sn-glycerol + ATP → ADP + H+ + 1,2-diisopentadecanoyl-sn-glycerol 3-phosphate (13-methyl-tetradecanoyl, iso-C15)  (cytoplasm)
   Genes: HMPREF9952_RS00830
   MetaNetX MNXR28713

143. isotetradecanoyl-Diacylglycerol kinase (ITDGK), EC 2.7.1.107
   1,2-Diisotetradecanoyl-sn-glycerol + ATP → ADP + H+ + 1,2-diisotetradecanoyl-sn-glycerol 3-phosphate (12-methyl-tridecanoyl, iso-C14)  (cytoplasm)
   Genes: HMPREF9952_RS00830
   MetaNetX MNXR28712

144. Lysophospholipase L1 (2-acylglycerophosphoethanolamine, n-C12:0) (LPLIPAL1E120), EC 3.1.1.5
   1-Acyl-sn-glycero-3-phosphoethanolamine (n-C12:0) + H2O → laurate + sn-Glycero-3-phosphoethanolamine + H+  (cytoplasm)
   Genes: HMPREF9952_RS04480
   MetaNetX MNXR94194

145. Glycerophosphodiester phosphodiesterase (Glycerophosphoethanolamine) (GPDDA2), EC 3.1.4.46
   sn-Glycero-3-phosphoethanolamine + H2O → Ethanolamine + Glycerol 3-phosphate + H+  (cytoplasm)
   Genes: HMPREF9952_RS01515
   MetaNetX MNXR2803

146. Lysophospholipase L1 (2-acylglycerophosphoethanolamine, n-C14:0) (LPLIPAL1E140), EC 3.1.1.5
   1-Acyl-sn-glycero-3-phosphoethanolamine (n-C14:0) + H2O → sn-Glycero-3-phosphoethanolamine + H+ + tetradecanoate (n-C14:0)  (cytoplasm)
   Genes: HMPREF9952_RS04480
   MetaNetX MNXR3277

147. Lysophospholipase L1 (2-acylglycerophosphoethanolamine, n-C14:1) (LPLIPAL1E141), EC 3.1.1.5
   1-Acyl-sn-glycero-3-phosphoethanolamine (n-C14:1) + H2O → sn-Glycero-3-phosphoethanolamine + H+ + tetradecenoate (n-C14:1)  (cytoplasm)
   Genes: HMPREF9952_RS04480
   MetaNetX MNXR94195

148. Lysophospholipase L1 (2-acylglycerophosphoethanolamine, n-C16:0) (LPLIPAL1E160), EC 3.1.1.5
   1-Acyl-sn-glycero-3-phosphoethanolamine (n-C16:0) + H2O → sn-Glycero-3-phosphoethanolamine + H+ + Hexadecanoate (n-C16:0)  (cytoplasm)
   Genes: HMPREF9952_RS04480
   MetaNetX MNXR3279

149. Lysophospholipase L1 (2-acylglycerophosphoethanolamine, n-C16:1) (LPLIPAL1E161), EC 3.1.1.5
   1-Acyl-sn-glycero-3-phosphoethanolamine (n-C16:1) + H2O → sn-Glycero-3-phosphoethanolamine + H+ + Hexadecenoate (n-C16:1)  (cytoplasm)
   Genes: HMPREF9952_RS04480
   MetaNetX MNXR94196

150. Lysophospholipase L1 (2-acylglycerophosphoethanolamine, n-C18:0) (LPLIPAL1E180), EC 3.1.1.5
   1-Acyl-sn-glycero-3-phosphoethanolamine (n-C18:0) + H2O → sn-Glycero-3-phosphoethanolamine + H+ + octadecanoate (n-C18:0)  (cytoplasm)
   Genes: HMPREF9952_RS04480
   MetaNetX MNXR80382

151. Lysophospholipase L1 (2-acylglycerophosphoethanolamine, n-C18:1) (LPLIPAL1E181), EC 3.1.1.5
   1-Acyl-sn-glycero-3-phosphoethanolamine (n-C18:1) + H2O → sn-Glycero-3-phosphoethanolamine + H+ + octadecenoate (n-C18:1)  (cytoplasm)
   Genes: HMPREF9952_RS04480
   MetaNetX MNXR80383

152. Lysophospholipase L1 (2-acylglycerophosphoglycerol, n-C12:0) (LPLIPAL1G120), EC 3.1.1.5
   1-Acyl-sn-glycero-3-phosphoglycerol (n-C12:0) + H2O → laurate + Glycerophosphoglycerol + H+  (cytoplasm)
   Genes: HMPREF9952_RS04480
   MetaNetX MNXR94197

153. Glycerophosphodiester phosphodiesterase (Glycerophosphoglycerol) (GPDDA4), EC 3.1.4.46
   Glycerophosphoglycerol + H2O → Glycerol 3-phosphate + Glycerol + H+  (cytoplasm)
   Genes: HMPREF9952_RS01515
   MetaNetX MNXR69183

154. Lysophospholipase L1 (2-acylglycerophosphoglycerol, n-C14:0) (LPLIPAL1G140), EC 3.1.1.5
   1-Acyl-sn-glycero-3-phosphoglycerol (n-C14:0) + H2O → Glycerophosphoglycerol + H+ + tetradecanoate (n-C14:0)  (cytoplasm)
   Genes: HMPREF9952_RS04480
   MetaNetX MNXR94198

155. Lysophospholipase L1 (2-acylglycerophosphoglycerol, n-C14:1) (LPLIPAL1G141), EC 3.1.1.5
   1-Acyl-sn-glycero-3-phosphoglycerol (n-C14:1) + H2O → Glycerophosphoglycerol + H+ + tetradecenoate (n-C14:1)  (cytoplasm)
   Genes: HMPREF9952_RS04480
   MetaNetX MNXR94199

156. Lysophospholipase L1 (2-acylglycerophosphoglycerol, n-C16:0) (LPLIPAL1G160), EC 3.1.1.5
   1-Acyl-sn-glycero-3-phosphoglycerol (n-C16:0) + H2O → Glycerophosphoglycerol + H+ + Hexadecanoate (n-C16:0)  (cytoplasm)
   Genes: HMPREF9952_RS04480
   MetaNetX MNXR94200

157. Lysophospholipase L1 (2-acylglycerophosphoglycerol, n-C16:1) (LPLIPAL1G161), EC 3.1.1.5
   1-Acyl-sn-glycero-3-phosphoglycerol (n-C16:1) + H2O → Glycerophosphoglycerol + H+ + Hexadecenoate (n-C16:1)  (cytoplasm)
   Genes: HMPREF9952_RS04480
   MetaNetX MNXR94201

158. Lysophospholipase L1 (2-acylglycerophosphoglycerol, n-C18:0) (LPLIPAL1G180), EC 3.1.1.5
   1-Acyl-sn-glycero-3-phosphoglycerol (n-C18:0) + H2O → Glycerophosphoglycerol + H+ + octadecanoate (n-C18:0)  (cytoplasm)
   Genes: HMPREF9952_RS04480
   MetaNetX MNXR94202

159. Lysophospholipase L1 (2-acylglycerophosphoglycerol, n-C18:1) (LPLIPAL1G181), EC 3.1.1.5
   1-Acyl-sn-glycero-3-phosphoglycerol (n-C18:1) + H2O → Glycerophosphoglycerol + H+ + octadecenoate (n-C18:1)  (cytoplasm)
   Genes: HMPREF9952_RS04480
   MetaNetX MNXR69346

160. Lysophospholipase L2 (2-acylglycerophosphotidate, n-C12:0) (LPLIPAL2A120), EC 3.1.1.5
   2-dodecanoyl-sn-glycerol 3-phosphate + H2O → laurate + Glycerol 3-phosphate + 2 H+  (cytoplasm)
   Genes: HMPREF9952_RS04480
   MetaNetX MNXR69347

161. Lysophospholipase L2 (2-acylglycerophosphotidate, n-C14:0) (LPLIPAL2A140), EC 3.1.1.5
   2-tetradecanoyl-sn-glycerol 3-phosphate + H2O → Glycerol 3-phosphate + 2 H+ + tetradecanoate (n-C14:0)  (cytoplasm)
   Genes: HMPREF9952_RS04480
   MetaNetX MNXR69348

162. Lysophospholipase L2 (2-acylglycerophosphotidate, n-C14:1) (LPLIPAL2A141), EC 3.1.1.5
   2-tetradec-7-enoyl-sn-glycerol 3-phosphate + H2O → Glycerol 3-phosphate + 2 H+ + tetradecenoate (n-C14:1)  (cytoplasm)
   Genes: HMPREF9952_RS04480
   MetaNetX MNXR69349

163. Lysophospholipase L2 (2-acylglycerophosphotidate, n-C16:0) (LPLIPAL2A160), EC 3.1.1.5
   2-hexadecanoyl-sn-glycerol 3-phosphate + H2O → Glycerol 3-phosphate + 2 H+ + Hexadecanoate (n-C16:0)  (cytoplasm)
   Genes: HMPREF9952_RS04480
   MetaNetX MNXR83224

164. Lysophospholipase L2 (2-acylglycerophosphotidate, n-C16:1) (LPLIPAL2A161), EC 3.1.1.5
   2-hexadec-9-enoyl-sn-glycerol 3-phosphate + H2O → Glycerol 3-phosphate + 2 H+ + Hexadecenoate (n-C16:1)  (cytoplasm)
   Genes: HMPREF9952_RS04480
   MetaNetX MNXR80385

165. Lysophospholipase L2 (2-acylglycerophosphotidate, n-C18:0) (LPLIPAL2A180), EC 3.1.1.5
   2-octadecanoyl-sn-glycerol 3-phosphate + H2O → Glycerol 3-phosphate + 2 H+ + octadecanoate (n-C18:0)  (cytoplasm)
   Genes: HMPREF9952_RS04480
   MetaNetX MNXR83225

166. Lysophospholipase L2 (2-acylglycerophosphotidate, n-C18:1) (LPLIPAL2A181), EC 3.1.1.5
   2-octadec-11-enoyl-sn-glycerol 3-phosphate + H2O → Glycerol 3-phosphate + 2 H+ + octadecenoate (n-C18:1)  (cytoplasm)
   Genes: HMPREF9952_RS04480
   MetaNetX MNXR69352

167. Lysophospholipase L2 (2-acylglycerophosphoethanolamine, n-C12:0) (LPLIPAL2E120), EC 3.1.1.5
   2-Acyl-sn-glycero-3-phosphoethanolamine (n-C12:0) + H2O → laurate + sn-Glycero-3-phosphoethanolamine + H+  (cytoplasm)
   Genes: HMPREF9952_RS04480
   MetaNetX MNXR94217

168. Lysophospholipase L2 (2-acylglycerophosphoethanolamine, n-C14:0) (LPLIPAL2E140), EC 3.1.1.5
   2-Acyl-sn-glycero-3-phosphoethanolamine (n-C14:0) + H2O → sn-Glycero-3-phosphoethanolamine + H+ + tetradecanoate (n-C14:0)  (cytoplasm)
   Genes: HMPREF9952_RS04480
   MetaNetX MNXR3312

169. Lysophospholipase L2 (2-acylglycerophosphoethanolamine, n-C14:1) (LPLIPAL2E141), EC 3.1.1.5
   2-Acyl-sn-glycero-3-phosphoethanolamine (n-C14:1) + H2O → sn-Glycero-3-phosphoethanolamine + H+ + tetradecenoate (n-C14:1)  (cytoplasm)
   Genes: HMPREF9952_RS04480
   MetaNetX MNXR94218

170. Lysophospholipase L2 (2-acylglycerophosphoethanolamine, n-C16:0) (LPLIPAL2E160), EC 3.1.1.5
   2-Acyl-sn-glycero-3-phosphoethanolamine (n-C16:0) + H2O → sn-Glycero-3-phosphoethanolamine + H+ + Hexadecanoate (n-C16:0)  (cytoplasm)
   Genes: HMPREF9952_RS04480
   MetaNetX MNXR69370

171. Lysophospholipase L2 (2-acylglycerophosphoethanolamine, n-C16:1) (LPLIPAL2E161), EC 3.1.1.5
   2-Acyl-sn-glycero-3-phosphoethanolamine (n-C16:1) + H2O → sn-Glycero-3-phosphoethanolamine + H+ + Hexadecenoate (n-C16:1)  (cytoplasm)
   Genes: HMPREF9952_RS04480
   MetaNetX MNXR94219

172. Lysophospholipase L2 (2-acylglycerophosphoethanolamine, n-C18:0) (LPLIPAL2E180), EC 3.1.1.5
   2-Acyl-sn-glycero-3-phosphoethanolamine (n-C18:0) + H2O → sn-Glycero-3-phosphoethanolamine + H+ + octadecanoate (n-C18:0)  (cytoplasm)
   Genes: HMPREF9952_RS04480
   MetaNetX MNXR69371

173. Lysophospholipase L2 (2-acylglycerophosphoethanolamine, n-C18:1) (LPLIPAL2E181), EC 3.1.1.5
   2-Acyl-sn-glycero-3-phosphoethanolamine (n-C18:1) + H2O → sn-Glycero-3-phosphoethanolamine + H+ + octadecenoate (n-C18:1)  (cytoplasm)
   Genes: HMPREF9952_RS04480
   MetaNetX MNXR94220

174. Lysophospholipase L2 (2-acylglycerophosphoglycerol, n-C12:0) (LPLIPAL2G120), EC 3.1.1.5
   2-Acyl-sn-glycero-3-phosphoglycerol (n-C12:0) + H2O → laurate + Glycerophosphoglycerol + H+  (cytoplasm)
   Genes: HMPREF9952_RS04480
   MetaNetX MNXR94221

175. Lysophospholipase L2 (2-acylglycerophosphoglycerol, n-C14:0) (LPLIPAL2G140), EC 3.1.1.5
   2-Acyl-sn-glycero-3-phosphoglycerol (n-C14:0) + H2O → Glycerophosphoglycerol + H+ + tetradecanoate (n-C14:0)  (cytoplasm)
   Genes: HMPREF9952_RS04480
   MetaNetX MNXR94222

176. Lysophospholipase L2 (2-acylglycerophosphoglycerol, n-C14:1) (LPLIPAL2G141), EC 3.1.1.5
   2-Acyl-sn-glycero-3-phosphoglycerol (n-C14:1) + H2O → Glycerophosphoglycerol + H+ + tetradecenoate (n-C14:1)  (cytoplasm)
   Genes: HMPREF9952_RS04480
   MetaNetX MNXR94223

177. Lysophospholipase L2 (2-acylglycerophosphoglycerol, n-C16:0) (LPLIPAL2G160), EC 3.1.1.5
   2-Acyl-sn-glycero-3-phosphoglycerol (n-C16:0) + H2O → Glycerophosphoglycerol + H+ + Hexadecanoate (n-C16:0)  (cytoplasm)
   Genes: HMPREF9952_RS04480
   MetaNetX MNXR94224

178. Lysophospholipase L2 (2-acylglycerophosphoglycerol, n-C16:1) (LPLIPAL2G161), EC 3.1.1.5
   2-Acyl-sn-glycero-3-phosphoglycerol (n-C16:1) + H2O → Glycerophosphoglycerol + H+ + Hexadecenoate (n-C16:1)  (cytoplasm)
   Genes: HMPREF9952_RS04480
   MetaNetX MNXR94225

179. Lysophospholipase L2 (2-acylglycerophosphoglycerol, n-C18:0) (LPLIPAL2G180), EC 3.1.1.5
   2-Acyl-sn-glycero-3-phosphoglycerol (n-C18:0) + H2O → Glycerophosphoglycerol + H+ + octadecanoate (n-C18:0)  (cytoplasm)
   Genes: HMPREF9952_RS04480
   MetaNetX MNXR94226

180. Lysophospholipase L2 (2-acylglycerophosphoglycerol, n-C18:1) (LPLIPAL2G181), EC 3.1.1.5
   2-Acyl-sn-glycero-3-phosphoglycerol (n-C18:1) + H2O → Glycerophosphoglycerol + H+ + octadecenoate (n-C18:1)  (cytoplasm)
   Genes: HMPREF9952_RS04480
   MetaNetX MNXR94227